Organism: Punica granatum
Source: MapMan bin assignment (PLAZA 5.0)

Genes assigned to this bin (1):
- PGR004G0333

MapMan bin: Amino acid metabolism > degradation > branched-chain amino acid > branched-chain alpha-keto acid dehydrogenase complex > lipoamide acyltransferase component E2
Identifier: 4.2.7.2.2
Parent bin: Amino acid metabolism > degradation > branched-chain amino acid > branched-chain alpha-keto acid dehydrogenase complex
